# Tyrosine metabolism - Desulfobulbus propionicus
KEGG pathway dpr00350
Organism: Desulfobulbus propionicus (Prokaryotes > Bacteria > Thermodesulfobacteriota > Desulfobulbus)
Derived from the reference map by orthology, which does not show that the pathway is active here.
Class: Metabolism > Amino acid metabolism

Reactions:
- L-Tyrosine <=> 3-(4-Hydroxyphenyl)pyruvate. L-Tyrosine + 2-Oxoglutarate <=> 3-(4-Hydroxyphenyl)pyruvate + L-Glutamate (R00734, EC 2.6.1.1, 2.6.1.9). Catalysed by aspartate aminotransferase: Despr_0862; histidinol-phosphate aminotransferase: Despr_3168, Despr_3306; aspartate aminotransferase: Despr_1050.
- Succinate semialdehyde => Succinate. Succinate semialdehyde + NAD+ + H2O <=> Succinate + NADH + H+ (R00713, EC 1.2.1.16). Catalysed by succinate-semialdehyde dehydrogenase / glutarate-semialdehyde dehydrogenase: Despr_2830.
- Succinate semialdehyde => Succinate. Succinate semialdehyde + NADP+ + H2O <=> Succinate + NADPH + H+ (R00714, EC 1.2.1.16, 1.2.1.79). Catalysed by succinate-semialdehyde dehydrogenase / glutarate-semialdehyde dehydrogenase: Despr_2830.
- 3,4-Dihydroxyphenylethyleneglycol <=> 3,4-Dihydroxymandelaldehyde. 3,4-Dihydroxyphenylethyleneglycol + NAD+ <=> 3,4-Dihydroxymandelaldehyde + NADH + H+ (R04880, EC 1.1.1.1). Catalysed by alcohol dehydrogenase: Despr_1637, Despr_2089.
